Organism: Setaria viridis
Source: MapMan bin assignment (PLAZA 5.0)

Genes assigned to this bin (1):
- LOC117839868 (photosystem I reaction center subunit III, chloroplastic)

MapMan bin: Photosynthesis > photophosphorylation > photosystem I > PS-I complex > component PsaF
Identifier: 1.1.4.2.6
Parent bin: Photosynthesis > photophosphorylation > photosystem I > PS-I complex
